MapMan bin: Vesicle trafficking > endocytic trafficking > ESCRT-mediated sorting > VPS4-VTA1 ESCRT-disassembly complex > regulatory component VTA1
Species: Punica granatum
Database: MapMan bin assignment (PLAZA 5.0)
Identifier: 22.4.1.4.2
Parent bin: Vesicle trafficking > endocytic trafficking > ESCRT-mediated sorting > VPS4-VTA1 ESCRT-disassembly complex

Genes assigned to this bin (4):
PGR031G2616, PGR031G2801, PGR031G3708, PGR044G1312
